DTTP biosynthesis in Cellulomonas flavigena DSM 20109

Class: Pyrimidine metabolism. Proteins placed by automatic annotation (unreviewed entries).

Member: thymidylate synthase (EC 2.1.1.45). Genes: thyA (Cfla_1527, D5UD88)
  dUMP + (6R)-5,10-methylene-5,6,7,8-tetrahydrofolate = 7,8-dihydrofolate + dTMP [RHEA:12104]
